D-gluconate degradation in Trichoderma atroviride IMI 206040

Class: Carbohydrate acid metabolism. Proteins placed by automatic annotation (unreviewed entries).

Member: gluconokinase (EC 2.7.1.12). Genes: TRIATDRAFT_54835 (G9NE89), TRIATDRAFT_254673 (G9NH91), TRIATDRAFT_29667 (G9P6Q6)
  D-gluconate + ATP = 6-phospho-D-gluconate + ADP + H(+) [RHEA:19433]
